# Pentose and glucuronate interconversions - Sulfitobacter sp. SK012
KEGG pathway sulz00040
Organism: Sulfitobacter sp. SK012 (Prokaryotes > Bacteria > Alphaproteobacteria > Sulfitobacter)
Projected from a reference pathway through KEGG orthologs, so not all of it need apply to this organism.
Class: Metabolism > Carbohydrate metabolism

Glucuronate degradation, glucuronate => pyruvate + glyceraldehyde-3P (module M00061, complete in this genome):
Step 1: D-Glucuronate <=> D-Fructuronate (R01482, EC 5.3.1.12). Catalysed by glucuronate isomerase: C1J03_20635.
Step 2: D-Fructuronate <=> D-Mannonate. D-Mannonate + NAD+ <=> D-Fructuronate + NADH + H+ (R02454, EC 1.1.1.57). Catalysed by fructuronate reductase: C1J03_20620.
Step 3: D-Mannonate <=> 2-Dehydro-3-deoxy-D-gluconate. D-Mannonate <=> 2-Dehydro-3-deoxy-D-gluconate + H2O (R05606, EC 4.2.1.8). Catalysed by mannonate dehydratase: uxuA (C1J03_20665).
Step 4: 2-Dehydro-3-deoxy-D-gluconate <=> 2-Dehydro-3-deoxy-6-phospho-D-gluconate. ATP + 2-Dehydro-3-deoxy-D-gluconate <=> ADP + 2-Dehydro-3-deoxy-6-phospho-D-gluconate (R01541, EC 2.7.1.45). Catalysed by 2-dehydro-3-deoxygluconokinase: C1J03_17390, C1J03_20585, C1J03_22790.
Step 5: 2-Dehydro-3-deoxy-6-phospho-D-gluconate <=> Pyruvate + D-Glyceraldehyde 3-phosphate. 2-Dehydro-3-deoxy-6-phospho-D-gluconate <=> D-Glyceraldehyde 3-phosphate + Pyruvate (R05605, EC 4.1.2.14). Catalysed by 2-dehydro-3-deoxyphosphogluconate aldolase / (4S)-4-hydroxy-2-oxoglutarate aldolase: C1J03_18325.

Galacturonate degradation, bacteria, galacturonate => pyruvate + glyceraldehyde-3P (module M00631, partly present):
Step 1: D-Galacturonate <=> D-Tagaturonate (R01983, EC 5.3.1.12). Catalysed by glucuronate isomerase: C1J03_20635.
Step 2: D-Tagaturonate => D-Altronate. D-Altronate + NAD+ <=> D-Tagaturonate + NADH + H+ (R02555, EC 1.1.1.58). Catalysed by tagaturonate reductase: C1J03_17400.
Step 3: D-Altronate => 2-Dehydro-3-deoxy-D-gluconate. D-Altronate <=> 2-Dehydro-3-deoxy-D-gluconate + H2O (R01540, EC 4.2.1.7). Catalysed by altronate dehydratase large subunit: C1J03_22520.
Step 4: 2-Dehydro-3-deoxy-D-gluconate <=> 2-Dehydro-3-deoxy-6-phospho-D-gluconate. Reaction R01541 (C1J03_17390, C1J03_20585, C1J03_22790), as in step 4 of module M00061.
Step 5: 2-Dehydro-3-deoxy-6-phospho-D-gluconate <=> Pyruvate + D-Glyceraldehyde 3-phosphate. Reaction R05605 (C1J03_18325), as in step 5 of module M00061.

Further reactions:
- D-Xylulose <=> D-Xylulose 5-phosphate. ATP + D-Xylulose <=> ADP + D-Xylulose 5-phosphate (R01639, EC 2.7.1.17). Catalysed by xylulokinase: xylB (C1J03_19440).
- D-Glucose 1-phosphate => UDP-glucose. UTP + D-Glucose 1-phosphate <=> Diphosphate + UDP-glucose (R00289, EC 2.7.7.9). Catalysed by UTP--glucose-1-phosphate uridylyltransferase: galU (C1J03_00680).
- L-Xylulose <=> L-Lyxose (R01906, EC 5.3.1.-). Catalysed by L-rhamnose isomerase / sugar isomerase: rhaI (C1J03_03590).
- 2,5-Dioxopentanoate => 2-Oxoglutarate. 2,5-Dioxopentanoate + NADP+ + H2O <=> 2-Oxoglutarate + NADPH + H+ (R00264, EC 1.2.1.26). Catalysed by 2,5-dioxopentanoate dehydrogenase: C1J03_13135.
- 2,5-Dioxopentanoate => 2-Oxoglutarate. 2,5-Dioxopentanoate + NAD+ + H2O <=> 2-Oxoglutarate + NADH + H+ (R11768, EC 1.2.1.-). Catalysed by alpha-ketoglutaric semialdehyde dehydrogenase: C1J03_05615.
- D-Xylose <=> D-Xylulose (R01432, EC 5.3.1.5). Catalysed by xylose isomerase: xylA (C1J03_03975).
- D-Xylulose <=> D-Lyxose (R01898, EC 5.3.1.15). Catalysed by D-lyxose ketol-isomerase: C1J03_03980, C1J03_17110.
- 5-Dehydro-4-deoxy-D-glucuronate <=> (4S)-4,6-Dihydroxy-2,5-dioxohexanoate (R04383, EC 5.3.1.17). Catalysed by 4-deoxy-L-threo-5-hexosulose-uronate ketol-isomerase: C1J03_20630.
- 4-Deoxy-L-threo-hex-4-enopyranuronate <=> 5-Dehydro-4-deoxy-D-glucuronate (R13196, EC 4.2.99.25). Catalysed by unsaturated pyranuronate lyase: C1J03_20580.
- 2-Dehydro-3-deoxy-D-gluconate <=> (4S)-4,6-Dihydroxy-2,5-dioxohexanoate. 2-Dehydro-3-deoxy-D-gluconate + NAD+ <=> (4S)-4,6-Dihydroxy-2,5-dioxohexanoate + NADH + H+ (R01542, EC 1.1.1.127). Catalysed by 2-dehydro-3-deoxy-D-gluconate 5-dehydrogenase: C1J03_07155, kduD (C1J03_20625).
- D-Ribulose 5-phosphate <=> D-Xylulose 5-phosphate (R01529, EC 5.1.3.1). Catalysed by ribulose-phosphate 3-epimerase: C1J03_19660.

Modules complete in this genome:
- Glucuronate degradation, glucuronate => pyruvate + glyceraldehyde-3P (M00061)
